3,4-dihydroxybenzoate biosynthesis in Rhizobium favelukesii

Class: Aromatic compound metabolism. Proteins placed by automatic annotation (unreviewed entries).

Sub-pathway: 3,4-dihydroxybenzoate from 3-dehydroquinate
Step 2 of 2: 3-dehydroshikimate dehydratase (EC 4.2.1.118). Genes: LPU83_pLPU83d_1339 (W6RPL8)
  3-dehydroshikimate = 3,4-dihydroxybenzoate + H2O [RHEA:24848]
